Pathway: Taurine and hypotaurine metabolism - Neurospora crassa
KEGG pathway ncr00430
Organism: Neurospora crassa (Eukaryotes > Fungi > Ascomycetes > Sordariomycetes)
Derived from the reference map by orthology, which does not show that the pathway is active here.
Class: Metabolism > Metabolism of other amino acids

Reactions
- Acetyl phosphate <=> Acetate. ATP + Acetate <=> ADP + Acetyl phosphate (R00315, EC 2.7.2.1). Catalysed by acetate kinase: NCU02712.
- L-Cysteine => 3-Sulfino-L-alanine. L-Cysteine + Oxygen <=> 3-Sulfino-L-alanine (R00893, EC 1.13.11.20). Catalysed by cysteine dioxygenase: NCU06625.
- L-Cysteate => Taurine. L-Cysteate <=> Taurine + CO2 (R01682, EC 4.1.1.15). Catalysed by glutamate decarboxylase: NCU00678, NCU06112, NCU06803.
- L-Glutamate => 2-Oxoglutarate. L-Glutamate + NAD+ + H2O <=> 2-Oxoglutarate + Ammonia + NADH + H+ (R00243, EC 1.4.1.2). Catalysed by glutamate dehydrogenase: gdh-1 (NCU00461).
- Taurine => 5-L-Glutamyl-taurine. (5-L-Glutamyl)-peptide + Taurine <=> Peptide + 5-L-Glutamyl-taurine (R01687, EC 2.3.2.2). Catalysed by gamma-glutamyltranspeptidase / glutathione hydrolase: NCU01753, NCU04130.
- 3-Sulfino-L-alanine => Hypotaurine. 3-Sulfino-L-alanine <=> Hypotaurine + CO2 (R02466, EC 4.1.1.15). Catalysed by glutamate decarboxylase: NCU00678, NCU06112, NCU06803.
